Protoheme biosynthesis in Acetobacter pomorum

Class: Porphyrin-containing compound metabolism. Proteins placed by automatic annotation (unreviewed entries).

Sub-pathway: protoheme from protoporphyrin-IX
Step 1 of 1: protoporphyrin ferrochelatase (EC 4.98.1.1); coproporphyrin ferrochelatase (EC 4.99.1.9). Genes: hemH (CSR02_09010, A0A2G4RBH3)
  heme b + 2 H(+) = protoporphyrin IX + Fe(2+) [RHEA:22584]
  Fe-coproporphyrin III + 2 H(+) = coproporphyrin III + Fe(2+) [RHEA:49572]
